Protein lipoylation via exogenous pathway in Streptococcus macacae NCTC 11558

Class: Protein modification. Proteins placed by automatic annotation (unreviewed entries).

Sub-pathway: protein N(6)-(lipoyl)lysine from lipoate
Step 1 of 2: lipoate--protein ligase (EC 6.3.1.20). Genes: STRMA_1747 (G5JV38)
  L-lysyl-[lipoyl-carrier protein] + (R)-lipoate + ATP = N(6)-[(R)-lipoyl]-L-lysyl-[lipoyl-carrier protein] + AMP + diphosphate + H(+) [RHEA:49288]
